IMP biosynthesis via de novo pathway in Hymenobacter aquaticus

Class: Purine metabolism. Proteins placed by automatic annotation (unreviewed entries).

Sub-pathway: IMP from 5-formamido-1-(5-phospho-D-ribosyl)imidazole-4-carboxamide
Step 1 of 1: IMP cyclohydrolase (EC 3.5.4.10); phosphoribosylaminoimidazolecarboxamide formyltransferase (EC 2.1.2.3). Genes: purH (E5K00_12755, A0A4Z0Q9G4)
  IMP + H2O = 5-formamido-1-(5-phospho-D-ribosyl)imidazole-4-carboxamide [RHEA:18445]
  (6R)-10-formyltetrahydrofolate + 5-amino-1-(5-phospho-beta-D-ribosyl)imidazole-4-carboxamide = 5-formamido-1-(5-phospho-D-ribosyl)imidazole-4-carboxamide + (6S)-5,6,7,8-tetrahydrofolate [RHEA:22192]

Sub-pathway: N(1)-(5-phospho-D-ribosyl)glycinamide from 5-phospho-alpha-D-ribose 1-diphosphate
Step 1 of 2: amidophosphoribosyltransferase (EC 2.4.2.14). Genes: purF (E5K00_15360, A0A4Z0PXJ3)
  5-phospho-beta-D-ribosylamine + L-glutamate + diphosphate = 5-phospho-alpha-D-ribose 1-diphosphate + L-glutamine + H2O [RHEA:14905]

Sub-pathway: N(2)-formyl-N(1)-(5-phospho-D-ribosyl)glycinamide from N(1)-(5-phospho-D-ribosyl)glycinamide (10-formyl THF route)
Step 1 of 1: phosphoribosylglycinamide formyltransferase 1 (EC 2.1.2.2). Genes: purN (E5K00_15355, A0A4Z0PV41)
  N(1)-(5-phospho-beta-D-ribosyl)glycinamide + (6R)-10-formyltetrahydrofolate = N(2)-formyl-N(1)-(5-phospho-beta-D-ribosyl)glycinamide + (6S)-5,6,7,8-tetrahydrofolate + H(+) [RHEA:15053]

Sub-pathway: 5-amino-1-(5-phospho-D-ribosyl)imidazole from N(2)-formyl-N(1)-(5-phospho-D-ribosyl)glycinamide
Step 1 of 2: phosphoribosylformylglycinamidine synthase (EC 6.3.5.3). Genes: purL (E5K00_15330, A0A4Z0PV92)
  N(2)-formyl-N(1)-(5-phospho-beta-D-ribosyl)glycinamide + L-glutamine + ATP + H2O = 2-formamido-N(1)-(5-O-phospho-beta-D-ribosyl)acetamidine + L-glutamate + ADP + phosphate + H(+) [RHEA:17129]
Step 2 of 2: phosphoribosylformylglycinamidine cyclo-ligase (EC 6.3.3.1). Genes: E5K00_15365 (A0A4Z0PYW4)
  2-formamido-N(1)-(5-O-phospho-beta-D-ribosyl)acetamidine + ATP = 5-amino-1-(5-phospho-beta-D-ribosyl)imidazole + ADP + phosphate + H(+) [RHEA:23032]

Sub-pathway: 5-amino-1-(5-phospho-D-ribosyl)imidazole-4-carboxylate from 5-amino-1-(5-phospho-D-ribosyl)imidazole (N5-CAIR route)
Step 2 of 2: 5-(carboxyamino)imidazole ribonucleotide mutase (EC 5.4.99.18). Genes: purE (E5K00_09510, A0A4Z0Q6T0)
  5-carboxyamino-1-(5-phospho-D-ribosyl)imidazole + H(+) = 5-amino-1-(5-phospho-D-ribosyl)imidazole-4-carboxylate [RHEA:13193]

Sub-pathway: 5-amino-1-(5-phospho-D-ribosyl)imidazole-4-carboxamide from 5-amino-1-(5-phospho-D-ribosyl)imidazole-4-carboxylate
Step 1 of 2: phosphoribosylaminoimidazolesuccinocarboxamide synthase (EC 6.3.2.6). Genes: purC (E5K00_15340, A0A4Z0PV89)
  5-amino-1-(5-phospho-D-ribosyl)imidazole-4-carboxylate + L-aspartate + ATP = (2S)-2-[5-amino-1-(5-phospho-beta-D-ribosyl)imidazole-4-carboxamido]succinate + ADP + phosphate + 2 H(+) [RHEA:22628]
Step 2 of 2: adenylosuccinate lyase (EC 4.3.2.2). Genes: purB (E5K00_00065, A0A4Z0Q1T3)
  N(6)-(1,2-dicarboxyethyl)-AMP = fumarate + AMP [RHEA:16853]
  (2S)-2-[5-amino-1-(5-phospho-beta-D-ribosyl)imidazole-4-carboxamido]succinate = 5-amino-1-(5-phospho-beta-D-ribosyl)imidazole-4-carboxamide + fumarate [RHEA:23920]

Sub-pathway: formate from 10-formyl-5,6,7,8-tetrahydrofolate
Step 1 of 1: formyltetrahydrofolate deformylase (EC 3.5.1.10). Genes: purU (E5K00_07990, A0A4Z0Q500)
  (6R)-10-formyltetrahydrofolate + H2O = (6S)-5,6,7,8-tetrahydrofolate + formate + H(+) [RHEA:19833]

Not placed at a step:
Other members. Genes: purD (E5K00_15350, A0A4Z0PYW5)
